Pathway: Porphyrin metabolism - Pseudoxanthomonas japonensis
KEGG pathway pjp00860
Organism: Pseudoxanthomonas japonensis (Prokaryotes > Bacteria > other Gammaproteobacteria > Pseudoxanthomonas)
Derived from the reference map by orthology, which does not show that the pathway is active here.
Only part of this genome's gene assignments is listed here.
Class: Metabolism > Metabolism of cofactors and vitamins

Heme biosynthesis, plants and bacteria, glutamate => heme (module M00121, complete in this genome):
(1) L-Glutamate => L-Glutamyl-tRNA(Glu). tRNA(Glu) + L-Glutamate + ATP <=> L-Glutamyl-tRNA(Glu) + Diphosphate + AMP (R05578, EC 6.1.1.17). Catalysed by glutamyl-tRNA synthetase: gltX (LAG73_12235).
(2) L-Glutamyl-tRNA(Glu) => (S)-4-Amino-5-oxopentanoate. L-Glutamyl-tRNA(Glu) + NADPH + H+ <=> (S)-4-Amino-5-oxopentanoate + tRNA(Glu) + NADP+ (R04109, EC 1.2.1.70). Catalysed by glutamyl-tRNA reductase: hemA (LAG73_12750).
(3) (S)-4-Amino-5-oxopentanoate => 5-Aminolevulinate. 5-Aminolevulinate <=> (S)-4-Amino-5-oxopentanoate (R02272, EC 5.4.3.8). Catalysed by glutamate-1-semialdehyde 2,1-aminomutase: hemL (LAG73_01630).
(4) 5-Aminolevulinate => Porphobilinogen. 2 5-Aminolevulinate <=> Porphobilinogen + 2 H2O (R00036, EC 4.2.1.24). Catalysed by porphobilinogen synthase: hemB (LAG73_16790).
(5) Porphobilinogen => Hydroxymethylbilane. 4 Porphobilinogen + H2O <=> Hydroxymethylbilane + 4 Ammonia (R00084, EC 2.5.1.61). Catalysed by hydroxymethylbilane synthase: hemC (LAG73_15275).
(6) Hydroxymethylbilane => Uroporphyrinogen III. Hydroxymethylbilane <=> Uroporphyrinogen III + H2O (R03165, EC 4.2.1.75). Catalysed by uroporphyrinogen-III synthase: LAG73_18550.
(7) Uroporphyrinogen III => Coproporphyrinogen III. Uroporphyrinogen III <=> Coproporphyrinogen III + 4 CO2 (R03197, EC 4.1.1.37). Catalysed by uroporphyrinogen decarboxylase: hemE (LAG73_02610).
(8) Coproporphyrinogen III => Protoporphyrinogen IX. Coproporphyrinogen III + Oxygen <=> Protoporphyrinogen IX + 2 CO2 + 2 H2O (R03220, EC 1.3.3.3). Catalysed by coproporphyrinogen III oxidase: hemF (LAG73_16700). Alternatively: Coproporphyrinogen III + 2 S-Adenosyl-L-methionine <=> Protoporphyrinogen IX + 2 CO2 + 2 L-Methionine + 2 5'-Deoxyadenosine (R06895, EC 1.3.98.3). Catalysed by oxygen-independent coproporphyrinogen III oxidase: hemN (LAG73_07755).
(9) Protoporphyrinogen IX => Protoporphyrin. Reaction R03222 or R09489 or R12605.
(10) Protoporphyrin => Heme. Protoporphyrin + Fe2+ <=> Heme + 2 H+ (R00310, EC 4.98.1.1). Catalysed by protoporphyrin/coproporphyrin ferrochelatase: hemH (LAG73_17180).

Cobalamin biosynthesis, cobyrinate a,c-diamide => cobalamin (module M00122, complete in this genome):
(1) Cob(II)yrinate a,c diamide => Adenosyl cobyrinate a,c diamide. 2 ATP + 2 Cob(II)yrinate a,c diamide + [Reduced NADPH---hemoprotein reductase] <=> 2 Triphosphate + 2 Adenosyl cobyrinate a,c diamide + [Oxidized NADPH---hemoprotein reductase] (R12184, EC 2.5.1.17). Catalysed by cob(I)alamin adenosyltransferase: LAG73_13080; cob(I)alamin adenosyltransferase: cobO (LAG73_07110).
(2) Adenosyl cobyrinate a,c diamide => Adenosyl cobyrinate hexaamide. Adenosyl cobyrinate a,c diamide + 4 L-Glutamine + 4 ATP + 4 H2O <=> Adenosyl cobyrinate hexaamide + 4 L-Glutamate + 4 Orthophosphate + 4 ADP (R05225, EC 6.3.5.10). Catalysed by adenosylcobyric acid synthase: LAG73_07130.
(3) Adenosyl cobyrinate hexaamide => Adenosyl cobinamide. ATP + Adenosyl cobyrinate hexaamide + (R)-1-Aminopropan-2-ol <=> ADP + Orthophosphate + Adenosyl cobinamide (R07302, EC 6.3.1.10). Catalysed by cobalamin biosynthesis protein CobC: cobD (LAG73_07125); adenosylcobinamide-phosphate synthase: cbiB (LAG73_07120).
(4) Adenosyl cobinamide => Adenosyl cobinamide phosphate. Adenosyl cobinamide + ATP <=> Adenosyl cobinamide phosphate + ADP (R05221, EC 2.7.1.156). Catalysed by adenosylcobinamide kinase / adenosylcobinamide-phosphate guanylyltransferase: cobU (LAG73_07135). Alternatively: Adenosyl cobinamide + GTP <=> Adenosyl cobinamide phosphate + GDP (R06558, EC 2.7.1.156). Catalysed by adenosylcobinamide kinase / adenosylcobinamide-phosphate guanylyltransferase: cobU.
- Alternative to steps 3-4: Adenosyl cobyrinate hexaamide => Adenosyl cobinamide phosphate. Adenosyl cobyrinate hexaamide + D-1-Aminopropan-2-ol O-phosphate + ATP <=> Adenosyl cobinamide phosphate + ADP + Orthophosphate (R06529, EC 6.3.1.10). Catalysed by cobalamin biosynthesis protein CobC: cobD; adenosylcobinamide-phosphate synthase: cbiB.
(5) Adenosyl cobinamide phosphate => Adenosine-GDP-cobinamide. Adenosyl cobinamide phosphate + GTP <=> Adenosine-GDP-cobinamide + Diphosphate (R05222, EC 2.7.7.62). Catalysed by adenosylcobinamide kinase / adenosylcobinamide-phosphate guanylyltransferase: cobU.
(6) New starting compound: Dimethylbenzimidazole => N1-(5-Phospho-alpha-D-ribosyl)-5,6-dimethylbenzimidazole. Nicotinate D-ribonucleotide + Dimethylbenzimidazole <=> Nicotinate + N1-(5-Phospho-alpha-D-ribosyl)-5,6-dimethylbenzimidazole + H+ (R04148, EC 2.4.2.21). Catalysed by nicotinate-nucleotide--dimethylbenzimidazole phosphoribosyltransferase: cobT (LAG73_00285).
(7) N1-(5-Phospho-alpha-D-ribosyl)-5,6-dimethylbenzimidazole => alpha-Ribazole. N1-(5-Phospho-alpha-D-ribosyl)-5,6-dimethylbenzimidazole + H2O <=> alpha-Ribazole + Orthophosphate (R04594, EC 3.1.3.73). Catalysed by alpha-ribazole phosphatase: LAG73_00290, LAG73_07140.
(8) Adenosine-GDP-cobinamide + alpha-Ribazole => Cobamide coenzyme. Cobamide coenzyme + GMP <=> Adenosine-GDP-cobinamide + alpha-Ribazole (R05223, EC 2.7.8.26). Catalysed by adenosylcobinamide-GDP ribazoletransferase: cobS (LAG73_00295).

Siroheme biosynthesis, glutamyl-tRNA => siroheme (module M00846, complete in this genome):
(1) L-Glutamyl-tRNA(Glu) => (S)-4-Amino-5-oxopentanoate. Reaction R04109 (hemA), as in step 2 of module M00121.
(2) (S)-4-Amino-5-oxopentanoate => 5-Aminolevulinate. Reaction R02272 (hemL), as in step 3 of module M00121.
(3) 5-Aminolevulinate => Porphobilinogen. Reaction R00036 (hemB), as in step 4 of module M00121.
(4) Porphobilinogen => Hydroxymethylbilane. Reaction R00084 (hemC), as in step 5 of module M00121.
(5) Hydroxymethylbilane => Uroporphyrinogen III. Reaction R03165 (LAG73_18550), as in step 6 of module M00121.
(6) Uroporphyrinogen III => Precorrin 2. 2 S-Adenosyl-L-methionine + Uroporphyrinogen III <=> 2 S-Adenosyl-L-homocysteine + Precorrin 2 (R03194, EC 2.1.1.107). Catalysed by uroporphyrin-III C-methyltransferase / precorrin-2 dehydrogenase / sirohydrochlorin ferrochelatase: cysG (LAG73_01995); uroporphyrin-III C-methyltransferase: LAG73_18545.
(7) Precorrin 2 => Sirohydrochlorin. Precorrin 2 + NAD+ <=> Sirohydrochlorin + NADH + H+ (R03947, EC 1.3.1.76). Catalysed by uroporphyrin-III C-methyltransferase / precorrin-2 dehydrogenase / sirohydrochlorin ferrochelatase: cysG.
(8) Sirohydrochlorin => Siroheme. Siroheme + 2 H+ <=> Fe2+ + Sirohydrochlorin (R02864, EC 4.99.1.4). Catalysed by uroporphyrin-III C-methyltransferase / precorrin-2 dehydrogenase / sirohydrochlorin ferrochelatase: cysG.

Further reactions:
- Cobyrinate => Cob(II)yrinate a,c diamide. Cobyrinate + 2 L-Glutamine + 2 ATP + 2 H2O <=> Cob(II)yrinate a,c diamide + 2 L-Glutamate + 2 ADP + 2 Orthophosphate (R05815, EC 6.3.5.11). Catalysed by cobyrinic acid a,c-diamide synthase: LAG73_07115.
- Hydrogenobyrinate => Hydrogenobyrinate a,c diamide. Hydrogenobyrinate + 2 L-Glutamine + 2 ATP + 2 H2O <=> Hydrogenobyrinate a,c diamide + 2 Orthophosphate + 2 L-Glutamate + 2 ADP (R05224, EC 6.3.5.9). Catalysed by cobyrinic acid a,c-diamide synthase: LAG73_07115.
- Coproporphyrin III => Fe-coproporphyrin III. Fe-coproporphyrin III + 2 H+ <=> Coproporphyrin III + Fe2+ (R11329, EC 4.99.1.9). Catalysed by protoporphyrin/coproporphyrin ferrochelatase: hemH.
- Cob(I)yrinate a,c diamide => Adenosyl cobyrinate a,c diamide. Cob(I)yrinate a,c diamide + ATP <=> Adenosyl cobyrinate a,c diamide + Triphosphate (R05220, EC 2.5.1.17). Catalysed by cob(I)alamin adenosyltransferase: LAG73_13080; cob(I)alamin adenosyltransferase: cobO.
- Uroporphyrinogen I => Coproporphyrinogen I. Uroporphyrinogen I <=> Coproporphyrinogen I + 4 CO2 (R04972, EC 4.1.1.37). Catalysed by uroporphyrinogen decarboxylase: hemE.
- Fe2+ => Fe3+. Oxygen + 4 Fe2+ + 4 H+ <=> 4 Fe3+ + 2 H2O (R00078, EC 1.16.3.1). Catalysed by bacterioferritin: bfr (LAG73_00615), bfr (LAG73_04115).
- Heme => Heme O. Heme + H2O + trans,trans-Farnesyl diphosphate <=> Heme O + Diphosphate (R07411, EC 2.5.1.141). Catalysed by heme o synthase: cyoE (LAG73_18865).
- Heme O => Heme A. Heme O + H2O + 2 Acceptor <=> Heme A + 2 Reduced acceptor (R07412, EC 1.17.99.9). Catalysed by heme a synthase: LAG73_18860.
- Cob(I)alamin => Cobamide coenzyme. ATP + Cob(I)alamin <=> Triphosphate + Cobamide coenzyme (R01492, EC 2.5.1.17). Catalysed by cob(I)alamin adenosyltransferase: LAG73_13080; cob(I)alamin adenosyltransferase: cobO.
- Cobinamide => Adenosyl cobinamide. ATP + Cobinamide <=> Triphosphate + Adenosyl cobinamide (R07268, EC 2.5.1.17). Catalysed by cob(I)alamin adenosyltransferase: LAG73_13080; cob(I)alamin adenosyltransferase: cobO.

Modules complete in this genome:
- Heme biosynthesis, plants and bacteria, glutamate => heme (M00121)
- Cobalamin biosynthesis, cobyrinate a,c-diamide => cobalamin (M00122)
- Siroheme biosynthesis, glutamyl-tRNA => siroheme (M00846)
